Path2Models BMID000000140937: Reactions with no subsystem
Organism: Phaeosphaeria nodorum (strain SN15 / ATCC MYA-4574 / FGSC 10173)
25 reactions and 41 genes.

1. O3-acetyl-L-serine:thiosulfate 2-amino-2-carboxyethyltransferase (reducing, L-cysteine-forming) (MNXR15807_i), EC 2.5.1.47, 2.5.1.49, 4.2.99.8
   H(+) + thioredoxin + trioxidosulfanidosulfate(1-) + O-acetyl-L-serine zwitterion ⇌ thioredoxin disulfide + acetate + L-cysteine zwitterion + HSO(3)(-)  (intracellular)
   Genes: SNOG_15527 or SNOG_20042 or SNOG_01813 or SNOG_05823

2. citrate oxaloacetate-lyase (forming acetate from the pro-S carboxymethyl group of citrate) (MNXR1171_i), EC 4.1.3.6
   citrate ⇌ acetate + oxaloacetate  (intracellular)
   Genes: SNOG_01742 or SNOG_06832 or SNOG_06833 or SNOG_07690

3. R02508 (MNXR15065_i), EC 2.5.1.48
   H(+) + succinate(2-) + cystathionine ⇌ L-cysteine zwitterion + O-succinyl-L-homoserinate(1-)  (intracellular)
   Genes: SNOG_15756 or SNOG_15757

4. R03157 (MNXR15262_i), EC 3.1.2.4, 6.2.1.-
   CoA + ATP + 3-hydroxypropanoate ⇌ 3-hydroxypropanoyl-CoA(4-) + ADP + phosphate  (intracellular)
   Genes: SNOG_10252

5. methanol:hydrogen-peroxide oxidoreductase (MNXR4427_i), EC 1.11.1.21, 1.11.1.6, 1.11.1.7
   2 H2O + formaldehyde ⇌ methanol + hydrogen peroxide  (intracellular)
   Genes: SNOG_03173 or SNOG_03223 or SNOG_14133 or SNOG_14863 or SNOG_13840

6. Cystathionine L-homocysteine-lyase (deaminating) (MNXR14767_i), EC 4.4.1.8
   H2O + cystathionine ⇌ homocysteine zwitterion + NH4(+) + pyruvate  (intracellular)
   Genes: SNOG_13581

7. 2-Acetolactate pyruvate-lyase (carboxylating) (MNXR56370_i), EC 2.2.1.6
   pyruvate + 2-Hydroxyethyl-ThPP ⇌ H(+) + 2-acetyllactate + Thiamine diphosphate  (intracellular)
   Genes: SNOG_05203 or SNOG_08152 or SNOG_15097

8. pyruvate:NAD+ 2-oxidoreductase (CoA-acetylating) (MNXR4132_i), EC 1.2.1.-, 1.2.1.51, 1.2.4.1, 1.8.1.4, 2.3.1.12
   CoA + pyruvate + NAD(+) ⇌ NADH(2-) + CO(2) + acetyl-CoA(4-)  (intracellular)
   Genes: SNOG_02707 or SNOG_06060 or SNOG_08442 or SNOG_13014

9. Acetyl-CoA:carbon-dioxide ligase (ADP-forming) (MNXR48676_i), EC 6.4.1.2
   acetyl-CoA(4-) + Carboxybiotin-carboxyl-carrier protein ⇌ malonyl-CoA(5-) + Holo-[carboxylase]  (intracellular)
   Genes: SNOG_02819

10. biotin-carboxyl-carrier-protein:carbon-dioxide ligase (ADP-forming) (MNXR48675_i), EC 6.3.4.14
   ATP + bicarbonate + Holo-[carboxylase] ⇌ Carboxybiotin-carboxyl-carrier protein + ADP + phosphate  (intracellular)
   Genes: SNOG_02819

11. 3-methyl-2-oxobutanoate:[dihydrolipoyllysine-residue (2-methylpropanoyl)transferase] lipoyllysine 2-oxidoreductase (decarboxylating, acceptor-2-methylpropanoylating) (MNXR48459_i), EC 1.2.4.4
   H(+) + 3-methyl-2-oxobutanoate + Enzyme N6-(lipoyl)lysine ⇌ CO(2) + [Dihydrolipoyllysine-residue (2-methylpropanoyl)transferase] S-(2-methylpropanoyl)dihydrolipoyllysine  (intracellular)
   Genes: SNOG_06188 or SNOG_12339

12. (S)-3-Methyl-2-oxopentanoate:[dihydrolipoyllysine-residue (2-methylpropanoyl)transferase] lipoyllysine 2-oxidoreductase (decarboxylating, acceptor-2-methylpropanoylating) (MNXR48658_i), EC 1.2.4.4
   H(+) + (S)-3-methyl-2-oxovalerate + Enzyme N6-(lipoyl)lysine ⇌ CO(2) + [Dihydrolipoyllysine-residue (2-methylpropanoyl)transferase] S-(2-methylbutanoyl)dihydrolipoyllysine  (intracellular)
   Genes: SNOG_06188 or SNOG_12339

13. 4-methyl-2-oxopentanoate:[dihydrolipoyllysine-residue (2-methylpropanoyl)transferase] lipoyllysine 2-oxidoreductase (decarboxylating, acceptor-2-methylpropanoylating) (MNXR48460_i), EC 1.2.4.4
   H(+) + 4-methyl-2-oxopentanoate + Enzyme N6-(lipoyl)lysine ⇌ CO(2) + [Dihydrolipoyllysine-residue (2-methylpropanoyl)transferase] S-(3-methylbutanoyl)dihydrolipoyllysine  (intracellular)
   Genes: SNOG_06188 or SNOG_12339

14. 2-Oxoglutarate dehydrogenase complex (MNXR595_i), EC 1.2.1.52, 1.2.4.2, 1.8.1.4, 2.3.1.61
   CoA + 2-oxoglutarate + NAD(+) ⇌ NADH(2-) + CO(2) + succinyl-CoA(5-)  (intracellular)
   Genes: SNOG_02707 or SNOG_14343 or SNOG_14609

15. 2-oxoglutarate:[dihydrolipoyllysine-residue succinyltransferase]-lipoyllysine 2-oxidoreductase (decarboxylating, acceptor-succinylating) (MNXR48458_i), EC 1.2.4.2
   2 H(+) + 2-oxoglutarate + Enzyme N6-(lipoyl)lysine ⇌ CO(2) + [Dihydrolipoyllysine-residue succinyltransferase] S-succinyldihydrolipoyllysine  (intracellular)
   Genes: SNOG_02707 or SNOG_14343 or SNOG_14609

16. (1R,2S)-1-hydroxybutane-1,2,4-tricarboxylate:NAD+ oxidoreductase (decarboxylating) (MNXR55811_i), EC 1.1.1.87
   H(+) + oxalo-glutarate ⇌ CO(2) + 2-oxoadipate(2-)  (intracellular)
   Genes: SNOG_01047

17. RXN-13158.c (MNXR5662_i), EC 1.1.1.85
   NAD(+) + (2R,3S)-3-isopropylmalate(2-) ⇌ NADH(2-) + CO(2) + 4-methyl-2-oxopentanoate  (intracellular)
   Genes: SNOG_02041

18. 2-Propyn-1-al:NAD+ oxidoreductase (MNXR15207_i), EC 1.2.1.3
   H2O + prop-2-ynal + NAD(+) ⇌ 2 H(+) + NADH(2-) + propynoate  (intracellular)
   Genes: SNOG_06925 or SNOG_11791

19. (1R,2S)-1-hydroxybutane-1,2,4-tricarboxylate:NAD+ oxidoreductase (decarboxylating) (MNXR55626_i), EC 1.1.1.155, 1.1.1.87
   H(+) + NADH(2-) + oxalo-glutarate ⇌ NAD(+) + (1R,2S)-homoisocitrate  (intracellular)
   Genes: SNOG_01047

20. L-Histidinol:NAD+ oxidoreductase (MNXR2968_i), EC 1.1.1.23
   3 H(+) + 2 NADH(2-) + L-histidine zwitterion ⇌ L-histidinol(1+) + H2O + 2 NAD(+)  (intracellular)
   Genes: SNOG_11402

21. citrate hydroxymutase (MNXR30608_i), EC 4.2.1.3
   isocitrate(3-) ⇌ citrate  (intracellular)
   Genes: SNOG_12234

22. squalene synthase (MNXR55919_i), EC 2.5.1.21
   H(+) + 2 Farnesyl diphosphate + NADPH ⇌ 2 diphosphate(3-) + squalene + NADP(+)  (intracellular)
   Genes: SNOG_00755

23. succinate:acceptor oxidoreductase (MNXR56677_i), EC 1.3.99.1
   AH2 + fumarate(2-) ⇌ succinate(2-) + an oxidized electron acceptor  (intracellular)
   Genes: SNOG_03351 or SNOG_11157 or SNOG_11620 or SNOG_16547

24. 3-isopropylmalate dehydratase (MNXR6217_i), EC 4.2.1.33
   (2S)-2-isopropylmalate(2-) ⇌ (2R,3S)-3-isopropylmalate(2-)  (intracellular)
   Genes: SNOG_13672

25. BIOMASS_REACTION
   glycine + L-tyrosine zwitterion + L-aspartate(1-) + L-lysinium(1+) + L-threonine zwitterion + L-isoleucine zwitterion + L-leucine zwitterion + L-valine zwitterion + L-argininium(1+) + L-asparagine zwitterion + glutamate(1-) + L-glutamine zwitterion + L-proline + L-histidine zwitterion + L-alanine zwitterion + L-serine + L-cysteine zwitterion + L-methionine zwitterion + L-phenylalanine + L-tryptophan zwitterion + AMP + GMP(3-) + CMP + UMP(2-) + dAMP + dGMP(2-) + dCMP(2-) + dTMP + glycogen + ATP → ADP + phosphate + biomass  (biomass)

Genes: SNOG_02819, SNOG_15527, SNOG_20042, SNOG_01813, SNOG_05823, SNOG_10252, SNOG_06925, SNOG_11791, SNOG_05203, SNOG_08152, SNOG_15097, SNOG_03173, SNOG_03223, SNOG_14133, SNOG_14863, SNOG_13840, SNOG_15756, SNOG_15757, SNOG_13581, SNOG_06188, SNOG_12339, SNOG_12234, SNOG_00755, SNOG_02707, SNOG_06060, SNOG_08442, SNOG_13014, SNOG_14343, SNOG_14609, SNOG_03351, SNOG_11157, SNOG_11620, SNOG_16547, SNOG_01742, SNOG_06832, SNOG_06833, SNOG_07690, SNOG_01047, SNOG_02041, SNOG_13672, SNOG_11402